# Taurine and hypotaurine metabolism - Nomia melanderi (Alkali bee)
KEGG pathway nmea00430
Organism: Nomia melanderi (Alkali bee) (Eukaryotes > Animals > Insects > Hymenoptera)
Projected from a reference pathway through KEGG orthologs, so not all of it need apply to this organism.
Class: Metabolism > Metabolism of other amino acids

## Reactions
- L-Cysteine => 3-Sulfino-L-alanine. L-Cysteine + Oxygen <=> 3-Sulfino-L-alanine (R00893, EC 1.13.11.20). Catalysed by cysteine dioxygenase: 116428445.
- L-Cysteate => Taurine. L-Cysteate <=> Taurine + CO2 (R01682, EC 4.1.1.15, 4.1.1.29). Catalysed by glutamate decarboxylase: Gad1 (116424843); sulfinoalanine decarboxylase / aspartate 1-decarboxylase: black (116425869), 116433410, 116433722.
- Taurine => 5-L-Glutamyl-taurine. (5-L-Glutamyl)-peptide + Taurine <=> Peptide + 5-L-Glutamyl-taurine (R01687, EC 2.3.2.2). Catalysed by gamma-glutamyltranspeptidase / glutathione hydrolase / leukotriene-C4 hydrolase: 116423840, 116430564.
- 3-Sulfino-L-alanine => Hypotaurine. 3-Sulfino-L-alanine <=> Hypotaurine + CO2 (R02466, EC 4.1.1.15, 4.1.1.29). Catalysed by glutamate decarboxylase: Gad1; sulfinoalanine decarboxylase / aspartate 1-decarboxylase: black, 116433410, 116433722.
- Cysteamine => Hypotaurine. Cysteamine + Oxygen <=> Hypotaurine (R02467, EC 1.13.11.19). Catalysed by cysteamine dioxygenase: 116433371.
